One subsystem of Minicystis-rosea (paromita98/RECONSTRUCTION-OF-GENOME-SCALE-METABOLIC-MODEL), a genome-scale metabolic model of Minicystis rosea: 65 reactions and 29 genes.

1. Propanoyl-CoA:carbon-dioxide ligase (ADP-forming), EC 6.4.1.3
   ATP + H2CO3 + Propionyl-CoA → H+ + ADP + Phosphate + D-methylmalonyl-CoA  (cytosol)
   Genes: NZ_CP016211_1_14590056_14588518 or NZ_CP016211_1_15134941_15133583 or NZ_CP016211_1_2610312_2608828 or NZ_CP016211_1_9509500_9507977
   KEGG R01859; MetaNetX MNXR103100

2. Dodecanoyl-[acyl-carrier protein]:malonyl-CoA C-acyltransferase(decarboxylating, oxoacyl- and enoyl-reducing), EC 2.3.1.86
   H+ + NADH + (2E)-Dodecenoyl-[acp] → NAD + Dodecanoyl-ACP  (cytosol)
   Genes: NZ_CP016211_1_13304001_13305551 or NZ_CP016211_1_13551650_13550145 or NZ_CP016211_1_3178756_3177104 or NZ_CP016211_1_5282130_5280631 or NZ_CP016211_1_8035431_8036960 or NZ_CP016211_1_8438867_8440465 or NZ_CP016211_1_9373393_9375018
   KEGG R04724; MetaNetX MNXR109080

3. dodecanoyl-[acyl-carrier-protein]:malonyl-[acyl-carrier-protein] C-acyltransferase (decarboxylating), EC 2.3.1.86
   H+ + Dodecanoyl-ACP + Malonyl-acyl-carrierprotein- → CO2 + 3-oxotetradecanoyl-acp + ACP  (cytosol)
   Genes: NZ_CP016211_1_13304001_13305551 or NZ_CP016211_1_13551650_13550145 or NZ_CP016211_1_13983376_13982402 or NZ_CP016211_1_3178756_3177104 or NZ_CP016211_1_3443720_3442746 or NZ_CP016211_1_5282130_5280631 or NZ_CP016211_1_5654920_5653655 or NZ_CP016211_1_5961538_5960567 or NZ_CP016211_1_8035431_8036960 or NZ_CP016211_1_8438867_8440465 or NZ_CP016211_1_9373393_9375018
   KEGG R04726; MetaNetX MNXR109082

4. (3R)-3-Hydroxytetradecanoyl-[acyl-carrier-protein]:NADP+ oxidoreductase, EC 2.3.1.86
   NADP + HMA ⇌ H+ + NADPH + 3-oxotetradecanoyl-acp  (cytosol)
   Genes: NZ_CP016211_1_13304001_13305551 or NZ_CP016211_1_13551650_13550145 or NZ_CP016211_1_3178756_3177104 or NZ_CP016211_1_3427563_3426823 or NZ_CP016211_1_5282130_5280631 or NZ_CP016211_1_8035431_8036960 or NZ_CP016211_1_8438867_8440465 or NZ_CP016211_1_9373393_9375018
   KEGG R04566; MetaNetX MNXR94944

5. acetyl-CoA:[acyl-carrier-protein] S-acetyltransferase, EC 2.3.1.38
   Acetyl-CoA + ACP ⇌ CoA + Acetyl-ACP  (cytosol)
   Genes: (NZ_CP016211_1_11092982_11086092 or NZ_CP016211_1_3306683_3299469 or NZ_CP016211_1_3312991_3306824 or NZ_CP016211_1_3319440_3313033 or NZ_CP016211_1_3332032_3324326 or NZ_CP016211_1_3343126_3335324 or NZ_CP016211_1_3352576_3345668 or NZ_CP016211_1_946471_955791 or NZ_CP016211_1_958996_968469) and (NZ_CP016211_1_11097479_11094462 or NZ_CP016211_1_11100772_11097758 or NZ_CP016211_1_3324271_3321116)
   KEGG R01624; MetaNetX MNXR95376

6. Acyl-[acyl-carrier-protein]:malonyl-[acyl-carrier-protein] C-acyltransferase (decarboxylating), EC 2.3.1.86
   H+ + Malonyl-acyl-carrierprotein- + Acetyl-ACP → CO2 + Acetoacetyl-ACP + ACP  (cytosol)
   Genes: NZ_CP016211_1_13304001_13305551 or NZ_CP016211_1_13551650_13550145 or NZ_CP016211_1_13983376_13982402 or NZ_CP016211_1_3178756_3177104 or NZ_CP016211_1_3443720_3442746 or NZ_CP016211_1_5282130_5280631 or NZ_CP016211_1_5654920_5653655 or NZ_CP016211_1_5961538_5960567 or NZ_CP016211_1_8035431_8036960 or NZ_CP016211_1_8438867_8440465 or NZ_CP016211_1_9373393_9375018
   KEGG R04355; MetaNetX MNXR100912

7. (3R)-3-Hydroxybutanoyl-[acyl-carrier protein]:NADP+ oxidoreductase, EC 2.3.1.86
   NADP + (R)-3-Hydroxybutanoyl-[acyl-carrier protein] ⇌ H+ + NADPH + Acetoacetyl-ACP  (cytosol)
   Genes: NZ_CP016211_1_13304001_13305551 or NZ_CP016211_1_13551650_13550145 or NZ_CP016211_1_3178756_3177104 or NZ_CP016211_1_3427563_3426823 or NZ_CP016211_1_5282130_5280631 or NZ_CP016211_1_8035431_8036960 or NZ_CP016211_1_8438867_8440465 or NZ_CP016211_1_9373393_9375018
   KEGG R04533; MetaNetX MNXR94951

8. Malonyl-CoA:[acyl-carrier-protein] S-malonyltransferase, EC 2.3.1.86
   Malonyl-CoA + ACP → CoA + Malonyl-acyl-carrierprotein-  (cytosol)
   Genes: NZ_CP016211_1_13304001_13305551 or NZ_CP016211_1_13551650_13550145 or NZ_CP016211_1_3178756_3177104 or NZ_CP016211_1_5282130_5280631 or NZ_CP016211_1_8035431_8036960 or NZ_CP016211_1_8438867_8440465 or NZ_CP016211_1_9373393_9375018
   KEGG R01626; MetaNetX MNXR101421

9. Octanoyl-[acyl-carrier protein]:malonyl-[acyl-carrier-protein] C-acyltransferase (decarboxylating), EC 2.3.1.86
   H+ + Octanoyl-ACP + Malonyl-acyl-carrierprotein- → CO2 + 3-oxodecanoyl-acp + ACP  (cytosol)
   Genes: NZ_CP016211_1_13304001_13305551 or NZ_CP016211_1_13551650_13550145 or NZ_CP016211_1_13983376_13982402 or NZ_CP016211_1_3178756_3177104 or NZ_CP016211_1_3443720_3442746 or NZ_CP016211_1_5282130_5280631 or NZ_CP016211_1_5654920_5653655 or NZ_CP016211_1_5961538_5960567 or NZ_CP016211_1_8035431_8036960 or NZ_CP016211_1_8438867_8440465 or NZ_CP016211_1_9373393_9375018
   KEGG R04960; MetaNetX MNXR109251

10. (3R)-3-Hydroxydecanoyl-[acyl-carrier-protein]:NADP+ oxidoreductase, EC 2.3.1.86
   H+ + NADPH + 3-oxodecanoyl-acp → NADP + (R)-3-Hydroxydecanoyl-[acyl-carrier protein]  (cytosol)
   Genes: NZ_CP016211_1_13304001_13305551 or NZ_CP016211_1_13551650_13550145 or NZ_CP016211_1_3178756_3177104 or NZ_CP016211_1_3427563_3426823 or NZ_CP016211_1_5282130_5280631 or NZ_CP016211_1_8035431_8036960 or NZ_CP016211_1_8438867_8440465 or NZ_CP016211_1_9373393_9375018
   KEGG R04534; MetaNetX MNXR94941

11. (3R)-3-Hydroxybutanoyl-[acyl-carrier-protein] hydro-lyase, EC 2.3.1.86
   (R)-3-Hydroxydecanoyl-[acyl-carrier protein] ⇌ H2O + (2E)-Decenoyl-[acp]  (cytosol)
   Genes: NZ_CP016211_1_13304001_13305551 or NZ_CP016211_1_13551650_13550145 or NZ_CP016211_1_3178756_3177104 or NZ_CP016211_1_5282130_5280631 or NZ_CP016211_1_8035431_8036960 or NZ_CP016211_1_8438867_8440465 or NZ_CP016211_1_9373393_9375018
   KEGG R04535; MetaNetX MNXR94876

12. Decanoyl-[acyl-carrier protein]:malonyl-CoA C-acyltransferase(decarboxylating, oxoacyl- and enoyl-reducing), EC 2.3.1.86
   H+ + NADH + (2E)-Decenoyl-[acp] → NAD + Decanoyl-ACP  (cytosol)
   Genes: NZ_CP016211_1_13304001_13305551 or NZ_CP016211_1_13551650_13550145 or NZ_CP016211_1_3178756_3177104 or NZ_CP016211_1_5282130_5280631 or NZ_CP016211_1_8035431_8036960 or NZ_CP016211_1_8438867_8440465 or NZ_CP016211_1_9373393_9375018
   KEGG R04961; MetaNetX MNXR109252

13. Decanoyl-[acyl-carrier protein]:malonyl-[acyl-carrier-protein] C-acyltransferase (decarboxylating), EC 2.3.1.86
   H+ + Decanoyl-ACP + Malonyl-acyl-carrierprotein- → CO2 + 3-oxododecanoyl-acp + ACP  (cytosol)
   Genes: NZ_CP016211_1_13304001_13305551 or NZ_CP016211_1_13551650_13550145 or NZ_CP016211_1_13983376_13982402 or NZ_CP016211_1_3178756_3177104 or NZ_CP016211_1_3443720_3442746 or NZ_CP016211_1_5282130_5280631 or NZ_CP016211_1_5654920_5653655 or NZ_CP016211_1_5961538_5960567 or NZ_CP016211_1_8035431_8036960 or NZ_CP016211_1_8438867_8440465 or NZ_CP016211_1_9373393_9375018
   KEGG R04963; MetaNetX MNXR109254

14. (3R)-3-Hydroxydodecanoyl-[acyl-carrier-protein]:NADP+ oxidoreductase, EC 2.3.1.86
   NADP + D-3-Hydroxydodecanoyl-[acp] ⇌ H+ + NADPH + 3-oxododecanoyl-acp  (cytosol)
   Genes: NZ_CP016211_1_13304001_13305551 or NZ_CP016211_1_13551650_13550145 or NZ_CP016211_1_3178756_3177104 or NZ_CP016211_1_3427563_3426823 or NZ_CP016211_1_5282130_5280631 or NZ_CP016211_1_8035431_8036960 or NZ_CP016211_1_8438867_8440465 or NZ_CP016211_1_9373393_9375018
   KEGG R04964; MetaNetX MNXR94942

15. Tetradecanoyl-[acyl-carrier protein]:malonyl-[acyl-carrier-protein] C-acyltransferase (decarboxylating), EC 2.3.1.86
   H+ + Myristoyl-ACP + Malonyl-acyl-carrierprotein- → CO2 + 3-oxohexadecanoyl-acp + ACP  (cytosol)
   Genes: NZ_CP016211_1_13304001_13305551 or NZ_CP016211_1_13551650_13550145 or NZ_CP016211_1_13983376_13982402 or NZ_CP016211_1_3178756_3177104 or NZ_CP016211_1_3443720_3442746 or NZ_CP016211_1_5282130_5280631 or NZ_CP016211_1_5654920_5653655 or NZ_CP016211_1_5961538_5960567 or NZ_CP016211_1_8035431_8036960 or NZ_CP016211_1_8438867_8440465 or NZ_CP016211_1_9373393_9375018
   KEGG R04968; MetaNetX MNXR109257

16. (3R)-3-Hydroxypalmitoyl-[acyl-carrier-protein]:NADP+ oxidoreductase, EC 2.3.1.86
   NADP + R-3-hydroxypalmitoyl-acyl-carrierprotein- ⇌ H+ + NADPH + 3-oxohexadecanoyl-acp  (cytosol)
   Genes: NZ_CP016211_1_13304001_13305551 or NZ_CP016211_1_13551650_13550145 or NZ_CP016211_1_3178756_3177104 or NZ_CP016211_1_3427563_3426823 or NZ_CP016211_1_5282130_5280631 or NZ_CP016211_1_8035431_8036960 or NZ_CP016211_1_8438867_8440465 or NZ_CP016211_1_9373393_9375018
   KEGG R04543; MetaNetX MNXR94946

17. butyryl-[acyl-carrier protein]:malonyl-[acyl-carrier-protein] C-acyltransferase (decarboxylating), EC 2.3.1.86
   H+ + Butyryl-ACP + Malonyl-acyl-carrierprotein- → CO2 + 3-Oxohexanoyl-[acp] + ACP  (cytosol)
   Genes: NZ_CP016211_1_13304001_13305551 or NZ_CP016211_1_13551650_13550145 or NZ_CP016211_1_13983376_13982402 or NZ_CP016211_1_3178756_3177104 or NZ_CP016211_1_3443720_3442746 or NZ_CP016211_1_5282130_5280631 or NZ_CP016211_1_5654920_5653655 or NZ_CP016211_1_5961538_5960567 or NZ_CP016211_1_8035431_8036960 or NZ_CP016211_1_8438867_8440465 or NZ_CP016211_1_9373393_9375018
   KEGG R04952; MetaNetX MNXR109245

18. (3R)-3-Hydroxyhexanoyl-[acyl-carrier-protein]:NADP+ oxidoreductase, EC 2.3.1.86
   NADP + D-3-Hydroxyhexanoyl-[acp] ⇌ H+ + NADPH + 3-Oxohexanoyl-[acp]  (cytosol)
   Genes: NZ_CP016211_1_13304001_13305551 or NZ_CP016211_1_13551650_13550145 or NZ_CP016211_1_3178756_3177104 or NZ_CP016211_1_3427563_3426823 or NZ_CP016211_1_5282130_5280631 or NZ_CP016211_1_8035431_8036960 or NZ_CP016211_1_8438867_8440465 or NZ_CP016211_1_9373393_9375018
   KEGG R04953; MetaNetX MNXR94952

19. hexanoyl-[acyl-carrier protein]:malonyl-[acyl-carrier-protein] C-acyltransferase (decarboxylating), EC 2.3.1.86
   H+ + Hexanoyl-ACP + Malonyl-acyl-carrierprotein- → CO2 + 3-oxooctanoyl-acp + ACP  (cytosol)
   Genes: NZ_CP016211_1_13304001_13305551 or NZ_CP016211_1_13551650_13550145 or NZ_CP016211_1_13983376_13982402 or NZ_CP016211_1_3178756_3177104 or NZ_CP016211_1_3443720_3442746 or NZ_CP016211_1_5282130_5280631 or NZ_CP016211_1_5654920_5653655 or NZ_CP016211_1_5961538_5960567 or NZ_CP016211_1_8035431_8036960 or NZ_CP016211_1_8438867_8440465 or NZ_CP016211_1_9373393_9375018
   KEGG R04957; MetaNetX MNXR109248

20. (3R)-3-Hydroxyoctanoyl-[acyl-carrier-protein]:NADP+ oxidoreductase, EC 2.3.1.86
   NADP + (R)-3-Hydroxyoctanoyl-[acyl-carrier protein] ⇌ H+ + NADPH + 3-oxooctanoyl-acp  (cytosol)
   Genes: NZ_CP016211_1_13304001_13305551 or NZ_CP016211_1_13551650_13550145 or NZ_CP016211_1_3178756_3177104 or NZ_CP016211_1_3427563_3426823 or NZ_CP016211_1_5282130_5280631 or NZ_CP016211_1_8035431_8036960 or NZ_CP016211_1_8438867_8440465 or NZ_CP016211_1_9373393_9375018
   KEGG R04536; MetaNetX MNXR94953

21. 3-oxoacyl-[acyl-carrier-protein] synthase (n-C12:1), EC 2.3.1.179, 2.3.1.41
   H+ + Malonyl-acyl-carrierprotein- + cis-dec-3-enoyl-[acyl-carrier protein] → CO2 + ACP + 3-oxo-cis-dodec-5-enoyl-[acyl-carrier protein]  (cytosol)
   Genes: NZ_CP016211_1_5654920_5653655

22. 3-oxoacyl-[acyl-carrier-protein] reductase (n-C12:1), EC 1.1.1.100
   H+ + NADPH + 3-oxo-cis-dodec-5-enoyl-[acyl-carrier protein] ⇌ NADP + (R)-3-hydroxy-cis-dodec-5-enoyl-[acyl-carrier protein]  (cytosol)
   Genes: NZ_CP016211_1_3427563_3426823

23. 3-hydroxyacyl-[acyl-carrier-protein] dehydratase (n-C12:1), EC 4.2.1.59, 4.2.1.58, 4.2.1.60, 4.2.1.61
   (R)-3-hydroxy-cis-dodec-5-enoyl-[acyl-carrier protein] → H2O + trans-3-cis-5-dodecenoyl-[acyl-carrier protein]  (cytosol)

24. enoyl-[acyl-carrier-protein] reductase (NADH) (n-C12:1), EC 1.3.1.9
   H+ + NADH + trans-3-cis-5-dodecenoyl-[acyl-carrier protein] ⇌ NAD + cis-dodec-5-enoyl-[acyl-carrier protein]  (cytosol)

25. 3-oxoacyl-[acyl-carrier-protein] synthase (n-C14:1), EC 2.3.1.179, 2.3.1.41
   H+ + Malonyl-acyl-carrierprotein- + cis-dodec-5-enoyl-[acyl-carrier protein] → CO2 + ACP + 3-oxo-cis-myristol-7-eoyl-[acyl-carrier protein]  (cytosol)
   Genes: NZ_CP016211_1_5654920_5653655

26. 3-oxoacyl-[acyl-carrier-protein] reductase (n-C14:1), EC 1.1.1.100
   H+ + NADPH + 3-oxo-cis-myristol-7-eoyl-[acyl-carrier protein] ⇌ NADP + (R)-3-hydroxy-cis-myristol-7-eoyl-[acyl-carrier protein]  (cytosol)
   Genes: NZ_CP016211_1_3427563_3426823

27. 3-hydroxyacyl-[acyl-carrier-protein] dehydratase (n-C14:1), EC 4.2.1.59, 4.2.1.58, 4.2.1.60, 4.2.1.61
   (R)-3-hydroxy-cis-myristol-7-eoyl-[acyl-carrier protein] → H2O + trans-3-cis-7-myristoleoyl-[acyl-carrier protein]  (cytosol)

28. enoyl-[acyl-carrier-protein] reductase (NADH) (n-C14:1), EC 1.3.1.9
   H+ + NADH + trans-3-cis-7-myristoleoyl-[acyl-carrier protein] ⇌ NAD + Tetradecenoyl-ACP  (cytosol)

29. 3-oxoacyl-[acyl-carrier-protein] synthase (n-C16:1), EC 2.3.1.179, 2.3.1.41
   H+ + Malonyl-acyl-carrierprotein- + Tetradecenoyl-ACP → CO2 + ACP + 3-oxo-cis-palm-9-eoyl-[acyl-carrier protein]  (cytosol)
   Genes: NZ_CP016211_1_5654920_5653655

30. 3-oxoacyl-[acyl-carrier-protein] reductase (n-C16:1), EC 1.1.1.100
   H+ + NADPH + 3-oxo-cis-palm-9-eoyl-[acyl-carrier protein] ⇌ NADP + (R)-3-hydroxy-cis-palm-9-eoyl-[acyl-carrier protein]  (cytosol)
   Genes: NZ_CP016211_1_3427563_3426823

31. 3-hydroxyacyl-[acyl-carrier-protein] dehydratase (n-C16:1), EC 4.2.1.59, 4.2.1.58, 4.2.1.60, 4.2.1.61
   (R)-3-hydroxy-cis-palm-9-eoyl-[acyl-carrier protein] → H2O + trans-3-cis-9-palmitoleoyl-[acyl-carrier protein]  (cytosol)

32. enoyl-[acyl-carrier-protein] reductase (NADH) (n-C16:1), EC 1.3.1.9
   H+ + NADH + trans-3-cis-9-palmitoleoyl-[acyl-carrier protein] ⇌ NAD + Hexadecenoyl-ACP  (cytosol)

33. 3-oxoacyl-[acyl-carrier-protein] synthase (n-C18:1), EC 2.3.1.179, 2.3.1.41
   H+ + Malonyl-acyl-carrierprotein- + Hexadecenoyl-ACP → CO2 + ACP + 3-oxo-cis-vacc-11-enoyl-[acyl-carrier protein]  (cytosol)
   Genes: NZ_CP016211_1_5654920_5653655

34. 3-oxoacyl-[acyl-carrier-protein] reductase (n-C18:1), EC 1.1.1.100
   H+ + NADPH + 3-oxo-cis-vacc-11-enoyl-[acyl-carrier protein] ⇌ NADP + (R)-3-hydroxy-cis-vacc-11-enoyl-[acyl-carrier protein]  (cytosol)
   Genes: NZ_CP016211_1_3427563_3426823

35. 3-hydroxyacyl-[acyl-carrier-protein] dehydratase (n-C18:1), EC 4.2.1.59, 4.2.1.58, 4.2.1.60, 4.2.1.61
   (R)-3-hydroxy-cis-vacc-11-enoyl-[acyl-carrier protein] → H2O + trans-3-cis-11-vacceoyl-[acyl-carrier protein]  (cytosol)

36. enoyl-[acyl-carrier-protein] reductase (NADH) (n-C18:1), EC 1.3.1.9
   H+ + NADH + trans-3-cis-11-vacceoyl-[acyl-carrier protein] ⇌ NAD + Octadecenoyl-ACP  (cytosol)

37. 3-oxoacyl-[acyl-carrier-protein] synthase (n-C18:0), EC 2.3.1.179, 2.3.1.41
   H+ + Malonyl-acyl-carrierprotein- + Palmitoyl-ACP → CO2 + ACP + 3-Oxooctadecanoyl-[acyl-carrier protein]  (cytosol)
   Genes: NZ_CP016211_1_5654920_5653655

38. 3-oxoacyl-[acyl-carrier-protein] reductase (n-C18:0), EC 1.1.1.100
   H+ + NADPH + 3-Oxooctadecanoyl-[acyl-carrier protein] ⇌ NADP + R-3-Hydroxyoctadecanoyl-acyl-carrierprotein-  (cytosol)
   Genes: NZ_CP016211_1_3427563_3426823

39. 3-hydroxyacyl-[acyl-carrier-protein] dehydratase (n-C18:0), EC 4.2.1.59, 4.2.1.58, 4.2.1.60, 4.2.1.61
   R-3-Hydroxyoctadecanoyl-acyl-carrierprotein- → H2O + trans-octadec-2-enoyl-[acyl-carrier protein]  (cytosol)
   KEGG R07764; MetaNetX MNXR94883

40. b-ketoacyl synthetase (Iso-C14:0), EC 2.3.1.179, 2.3.1.41
   12 H+ + 8 NADPH + 4 Malonyl-acyl-carrierprotein- + Iso-C6:0 ACP → 4 CO2 + 4 H2O + 8 NADP + 4 ACP + Iso-C14:0 ACP  (cytosol)
   Genes: NZ_CP016211_1_5654920_5653655

41. b-ketoacyl synthetase (Iso-C15:0), EC 2.3.1.179, 2.3.1.41
   12 H+ + 8 NADPH + 4 Malonyl-acyl-carrierprotein- + Iso-C7:0 ACP → 4 CO2 + 4 H2O + 8 NADP + 4 ACP + iso-C15:0 ACP  (cytosol)
   Genes: NZ_CP016211_1_5654920_5653655

42. b-ketoacyl synthetase (C15:0), EC 2.3.1.179, 2.3.1.41
   15 H+ + 10 NADPH + 5 Malonyl-acyl-carrierprotein- + Fatty Acid (n-C5:0 ACP) → 5 CO2 + 5 H2O + 10 NADP + 5 ACP + pentadecanoyl-ACP (n-C15:0ACP)  (cytosol)
   Genes: NZ_CP016211_1_5654920_5653655

43. b-ketoacyl synthetase (Iso-C16:0), EC 2.3.1.179, 2.3.1.41
   15 H+ + 10 NADPH + 5 Malonyl-acyl-carrierprotein- + Iso-C6:0 ACP → 5 CO2 + 5 H2O + 10 NADP + 5 ACP + Iso-C16:0 ACP  (cytosol)
   Genes: NZ_CP016211_1_5654920_5653655

44. b-ketoacyl synthetase (C17:0), EC 2.3.1.179, 2.3.1.41
   18 H+ + 12 NADPH + 6 Malonyl-acyl-carrierprotein- + Fatty Acid (n-C5:0 ACP) → 6 CO2 + 6 H2O + 12 NADP + 6 ACP + heptadecanoyl-ACP (n-C17:0ACP)  (cytosol)
   Genes: NZ_CP016211_1_5654920_5653655

45. (3R)-3-Hydroxybutanoyl-[acyl-carrier-protein] hydro-lyase, EC 4.2.1.59, 4.2.1.58, 4.2.1.60, 4.2.1.61
   (R)-3-Hydroxybutanoyl-[acyl-carrier protein] → H2O + But-2-enoyl-[acyl-carrier protein]  (cytosol)
   KEGG R04428; MetaNetX MNXR94886

46. Butyryl-[acyl-carrier protein]:malonyl-CoA C-acyltransferase(decarboxylating, oxoacyl- and enoyl-reducing), EC 2.3.1.86
   H+ + NADH + But-2-enoyl-[acyl-carrier protein] → NAD + Butyryl-ACP  (cytosol)
   Genes: NZ_CP016211_1_13304001_13305551 or NZ_CP016211_1_13551650_13550145 or NZ_CP016211_1_3178756_3177104 or NZ_CP016211_1_5282130_5280631 or NZ_CP016211_1_8035431_8036960 or NZ_CP016211_1_8438867_8440465 or NZ_CP016211_1_9373393_9375018
   KEGG R04429; MetaNetX MNXR108883

47. 3-hydroxyacyl-[acyl-carrier-protein] dehydratase (n-C4:0), EC 4.2.1.59, 4.2.1.58, 4.2.1.60, 4.2.1.61
   (R)-3-Hydroxyacyl-[acyl-carrier protein] ⇌ H2O + But-2-enoyl-[acyl-carrier protein]  (cytosol)

48. (3R)-3-Hydroxybutanoyl-[acyl-carrier-protein] hydro-lyase, EC 2.3.1.86
   D-3-Hydroxyhexanoyl-[acp] ⇌ H2O + (2E)-Hexenoyl-[acp]  (cytosol)
   Genes: NZ_CP016211_1_13304001_13305551 or NZ_CP016211_1_13551650_13550145 or NZ_CP016211_1_3178756_3177104 or NZ_CP016211_1_5282130_5280631 or NZ_CP016211_1_8035431_8036960 or NZ_CP016211_1_8438867_8440465 or NZ_CP016211_1_9373393_9375018
   KEGG R04954; MetaNetX MNXR94887

49. Hexanoyl-[acyl-carrier protein]:malonyl-CoA C-acyltransferase(decarboxylating, oxoacyl- and enoyl-reducing), EC 2.3.1.86
   H+ + NADH + (2E)-Hexenoyl-[acp] → NAD + Hexanoyl-ACP  (cytosol)
   Genes: NZ_CP016211_1_13304001_13305551 or NZ_CP016211_1_13551650_13550145 or NZ_CP016211_1_3178756_3177104 or NZ_CP016211_1_5282130_5280631 or NZ_CP016211_1_8035431_8036960 or NZ_CP016211_1_8438867_8440465 or NZ_CP016211_1_9373393_9375018
   KEGG R04955; MetaNetX MNXR109246

50. (3R)-3-Hydroxypalmitoyl-[acyl-carrier-protein] hydro-lyase, EC 2.3.1.86
   R-3-hydroxypalmitoyl-acyl-carrierprotein- ⇌ H2O + (2E)-Hexadecenoyl-[acp]  (cytosol)
   Genes: NZ_CP016211_1_13304001_13305551 or NZ_CP016211_1_13551650_13550145 or NZ_CP016211_1_3178756_3177104 or NZ_CP016211_1_5282130_5280631 or NZ_CP016211_1_8035431_8036960 or NZ_CP016211_1_8438867_8440465 or NZ_CP016211_1_9373393_9375018
   KEGG R04544; MetaNetX MNXR94881

51. Hexadecanoyl-[acyl-carrier protein]:malonyl-CoA C-acyltransferase(decarboxylating, oxoacyl- and enoyl-reducing), EC 2.3.1.86
   H+ + NADH + (2E)-Hexadecenoyl-[acp] → NAD + hexadecanoyl-acp  (cytosol)
   Genes: NZ_CP016211_1_13304001_13305551 or NZ_CP016211_1_13551650_13550145 or NZ_CP016211_1_3178756_3177104 or NZ_CP016211_1_5282130_5280631 or NZ_CP016211_1_8035431_8036960 or NZ_CP016211_1_8438867_8440465 or NZ_CP016211_1_9373393_9375018
   KEGG R04969; MetaNetX MNXR109258

52. trans hexadecenoyl-[acp] reductase, EC 1.3.1.9
   H+ + NADH + (2E)-Hexadecenoyl-[acp] → NAD + Palmitoyl-ACP  (cytosol)

53. (3R)-3-Hydroxybutanoyl-[acyl-carrier-protein] hydro-lyase, EC 2.3.1.86
   (R)-3-Hydroxyoctanoyl-[acyl-carrier protein] → H2O + (2E)-Octenoyl-[acp]  (cytosol)
   Genes: NZ_CP016211_1_13304001_13305551 or NZ_CP016211_1_13551650_13550145 or NZ_CP016211_1_3178756_3177104 or NZ_CP016211_1_5282130_5280631 or NZ_CP016211_1_8035431_8036960 or NZ_CP016211_1_8438867_8440465 or NZ_CP016211_1_9373393_9375018
   KEGG R04537; MetaNetX MNXR94888

54. Octanoyl-[acyl-carrier protein]:malonyl-CoA C-acyltransferase(decarboxylating, oxoacyl- and enoyl-reducing), EC 2.3.1.86
   H+ + NADH + (2E)-Octenoyl-[acp] → NAD + Octanoyl-ACP  (cytosol)
   Genes: NZ_CP016211_1_13304001_13305551 or NZ_CP016211_1_13551650_13550145 or NZ_CP016211_1_3178756_3177104 or NZ_CP016211_1_5282130_5280631 or NZ_CP016211_1_8035431_8036960 or NZ_CP016211_1_8438867_8440465 or NZ_CP016211_1_9373393_9375018
   KEGG R04958; MetaNetX MNXR109249

55. (3R)-3-Hydroxypalmitoyl-[acyl-carrier-protein] hydro-lyase, EC 2.3.1.86
   HMA ⇌ H2O + (2E)-Tetradecenoyl-[acp]  (cytosol)
   Genes: NZ_CP016211_1_13304001_13305551 or NZ_CP016211_1_13551650_13550145 or NZ_CP016211_1_3178756_3177104 or NZ_CP016211_1_5282130_5280631 or NZ_CP016211_1_8035431_8036960 or NZ_CP016211_1_8438867_8440465 or NZ_CP016211_1_9373393_9375018
   KEGG R04568; MetaNetX MNXR94879

56. Tetradecanoyl-[acyl-carrier protein]:malonyl-CoA C-acyltransferase(decarboxylating, oxoacyl- and enoyl-reducing), EC 2.3.1.86
   H+ + NADH + (2E)-Tetradecenoyl-[acp] → NAD + Myristoyl-ACP  (cytosol)
   Genes: NZ_CP016211_1_13304001_13305551 or NZ_CP016211_1_13551650_13550145 or NZ_CP016211_1_3178756_3177104 or NZ_CP016211_1_5282130_5280631 or NZ_CP016211_1_8035431_8036960 or NZ_CP016211_1_8438867_8440465 or NZ_CP016211_1_9373393_9375018
   KEGG R04966; MetaNetX MNXR109255

57. acyl-[acyl-carrier-protein]:NAD+ oxidoreductase, EC 1.3.1.9
   H+ + NADH + trans-2,3-Dehydroacyl-[acyl-carrier protein] → NAD + Acyl-[acyl-carrier protein]  (cytosol)
   KEGG R01403; MetaNetX MNXR106970

58. S-Adenosyl-L-methionine:unsaturated-phospholipid methyltransferase (cyclizing), EC 2.1.1.79
   S-Adenosyl-L-methionine + Phospholipid olefinic fatty acid → H+ + S-Adenosyl-homocysteine + Phospholipid cyclopropane fatty acid  (cytosol)
   Genes: NZ_CP016211_1_10242767_10243945
   KEGG R03411; MetaNetX MNXR108154

59. (3R)-3-Hydroxypalmitoyl-[acyl-carrier protein] hydro-lyase, EC 4.2.1.59, 4.2.1.58, 4.2.1.60, 4.2.1.61
   R-3-hydroxypalmitoyl-acyl-carrierprotein- ⇌ H2O + 2-Hexadecenoyl-[acyl-carrier protein]  (cytosol)

60. rxn07579, EC 1.3.1.9
   H+ + NADH + (2E)-Octadecenoyl-[acp] → NAD + Stearoyl-[acyl-carrier protein]  (cytosol)
   KEGG R07765; MetaNetX MNXR111353

61. cyclopropane fatty acid synthase (Phosphatidylethanolamine, n-C16:0), EC 2.1.1.79
   2 S-Adenosyl-L-methionine + phosphatidylethanolamine dihexadec-9enoyl → 3 H+ + 2 S-Adenosyl-homocysteine + cyclopropane phosphatidylethanolamine dihexadec-9,10-cyclo-anoyl  (cytosol)
   Genes: NZ_CP016211_1_10242767_10243945

62. cyclopropane fatty acid synthase (Phosphatidylglycerol, n-C16:0), EC 2.1.1.79
   2 S-Adenosyl-L-methionine + Phosphatidylglycerol dihexadec-9-enoyl → 2 H+ + 2 S-Adenosyl-homocysteine + cyclopropane phosphatidylglycerol dihexadec-9,10-cyclo-anoyl  (cytosol)
   Genes: NZ_CP016211_1_10242767_10243945

63. cyclopropane fatty acid synthase (Phosphatidylethanolamine, n-C18:0), EC 2.1.1.79
   2 S-Adenosyl-L-methionine + phosphatidylethanolamine dioctadec-11-enoyl → 3 H+ + 2 S-Adenosyl-homocysteine + cyclopropane phosphatidylethanolamine dioctadec-11,12-cyclo-anoyl  (cytosol)
   Genes: NZ_CP016211_1_10242767_10243945

64. cyclopropane fatty acid synthase (Phosphatidylglycerol, n-C18:0), EC 2.1.1.79
   2 S-Adenosyl-L-methionine + Phosphatidylglycerol dioctadec-11-enoyl → 2 H+ + 2 S-Adenosyl-homocysteine + cyclopropane phosphatidylglycerol dioctadec-11,12-cyclo-anoyl  (cytosol)
   Genes: NZ_CP016211_1_10242767_10243945

65. butanoyl-CoA:carbon-dioxide ligase (ADP-forming), EC 6.4.1.3
   4 H+ + ATP + H2CO3 + Butyryl-CoA → ADP + Phosphate + Ethylmalonyl-CoA  (cytosol)
   Genes: NZ_CP016211_1_14590056_14588518 or NZ_CP016211_1_15134941_15133583 or NZ_CP016211_1_2610312_2608828 or NZ_CP016211_1_9509500_9507977
   KEGG R08924; MetaNetX MNXR112415

Genes: NZ_CP016211_1_14590056_14588518, NZ_CP016211_1_15134941_15133583, NZ_CP016211_1_2610312_2608828, NZ_CP016211_1_9509500_9507977, NZ_CP016211_1_13304001_13305551, NZ_CP016211_1_13551650_13550145, NZ_CP016211_1_3178756_3177104, NZ_CP016211_1_5282130_5280631, NZ_CP016211_1_8035431_8036960, NZ_CP016211_1_8438867_8440465, NZ_CP016211_1_9373393_9375018, NZ_CP016211_1_3427563_3426823, NZ_CP016211_1_13983376_13982402, NZ_CP016211_1_3443720_3442746, NZ_CP016211_1_5654920_5653655, NZ_CP016211_1_5961538_5960567, NZ_CP016211_1_11092982_11086092, NZ_CP016211_1_3306683_3299469, NZ_CP016211_1_3312991_3306824, NZ_CP016211_1_3319440_3313033, NZ_CP016211_1_3332032_3324326, NZ_CP016211_1_3343126_3335324, NZ_CP016211_1_3352576_3345668, NZ_CP016211_1_946471_955791, NZ_CP016211_1_958996_968469, NZ_CP016211_1_11097479_11094462, NZ_CP016211_1_11100772_11097758, NZ_CP016211_1_3324271_3321116, NZ_CP016211_1_10242767_10243945

Subsystem: mycolate biosynthesis